Alanine, aspartate and glutamate metabolism - Tardiphaga alba
KEGG pathway talz00250
Organism: Tardiphaga alba (Prokaryotes > Bacteria > Alphaproteobacteria > Tardiphaga)
The steps and any description are KEGG's general ones. This genome's genes are matched to them by orthology.
Class: Metabolism > Amino acid metabolism

[GABA (gamma-Aminobutyrate) shunt (module M00027, partly present)]
1) L-Glutamate => 4-Aminobutanoate. Reaction R00261. No gene is listed for this step.
2) 4-Aminobutanoate <=> Succinate semialdehyde. 4-Aminobutanoate + 2-Oxoglutarate <=> Succinate semialdehyde + L-Glutamate (R01648, EC 2.6.1.19). Catalysed by 4-aminobutyrate aminotransferase / (S)-3-amino-2-methylpropionate transaminase / 5-aminovalerate transaminase: gabT (RPMA_06140). Alternatively: 4-Aminobutanoate + Pyruvate <=> Succinate semialdehyde + L-Alanine (R10178, EC 2.6.1.96). Catalysed by 4-aminobutyrate---pyruvate transaminase: RPMA_07245.
3) Succinate semialdehyde => Succinate. Succinate semialdehyde + NAD+ + H2O <=> Succinate + NADH + H+ (R00713, EC 1.2.1.16). Catalysed by succinate-semialdehyde dehydrogenase / glutarate-semialdehyde dehydrogenase: RPMA_00175, RPMA_07470, RPMA_21385. Alternatively: Succinate semialdehyde + NADP+ + H2O <=> Succinate + NADPH + H+ (R00714, EC 1.2.1.16, 1.2.1.79). Catalysed by succinate-semialdehyde dehydrogenase / glutarate-semialdehyde dehydrogenase: RPMA_00175, RPMA_07470, RPMA_21385.

[Further reactions]
* L-Glutamate <=> Ammonia + 2-Oxoglutarate. L-Glutamate + NADP+ + H2O <=> 2-Oxoglutarate + Ammonia + NADPH + H+ (R00248, EC 1.4.1.13, 1.4.1.4). Catalysed by glutamate dehydrogenase (NADP+): RPMA_26930; glutamate synthase (NADPH) large chain: gltB (RPMA_24790); glutamate synthase (NADPH) small chain: RPMA_24795.
* L-Glutamine + 2-Oxoglutarate => L-Glutamate. 2 L-Glutamate + NADP+ <=> L-Glutamine + 2-Oxoglutarate + NADPH + H+ (R00114, EC 1.4.1.13). Catalysed by glutamate synthase (NADPH) large chain: gltB; glutamate synthase (NADPH) small chain: RPMA_24795.
* L-Glutamate => L-Glutamine. ATP + L-Glutamate + Ammonia <=> ADP + Orthophosphate + L-Glutamine (R00253, EC 6.3.1.2). Catalysed by glutamine synthetase: RPMA_14280, glnA (RPMA_16445), RPMA_22775.
* L-Glutamine => Ammonia + L-Glutamate. L-Glutamine + H2O <=> L-Glutamate + Ammonia (R00256, EC 3.5.1.2, 6.3.5.5). Catalysed by glutaminase: RPMA_14290; carbamoyl-phosphate synthase large subunit: carB (RPMA_23925); carbamoyl-phosphate synthase small subunit: carA (RPMA_23900); phosphoribosylformylglycinamidine synthase subunit PurQ / glutaminase: purQ (RPMA_19820).
* L-Glutamine => Carbamoyl phosphate. 2 ATP + L-Glutamine + HCO3- + H2O <=> 2 ADP + Orthophosphate + L-Glutamate + Carbamoyl phosphate (R00575, EC 6.3.5.5). Catalysed by carbamoyl-phosphate synthase large subunit: carB; carbamoyl-phosphate synthase small subunit: carA.
* L-Glutamine => D-Glucosamine 6-phosphate. L-Glutamine + D-Fructose 6-phosphate <=> L-Glutamate + D-Glucosamine 6-phosphate (R00768, EC 2.6.1.16). Catalysed by glutamine---fructose-6-phosphate transaminase (isomerizing): glmS (RPMA_15435).
* L-Alanine => Pyruvate. L-Alanine + Glyoxylate <=> Pyruvate + Glycine (R00369, EC 2.6.1.44). Catalysed by alanine-glyoxylate transaminase / serine-glyoxylate transaminase / serine-pyruvate transaminase: RPMA_02640, RPMA_09730.
* L-Aspartate <=> Oxaloacetate. L-Aspartate + 2-Oxoglutarate <=> Oxaloacetate + L-Glutamate (R00355, EC 2.6.1.1). Catalysed by aspartate aminotransferase: RPMA_21840.
* L-Aspartate <=> L-Asparagine. ATP + L-Aspartate + L-Glutamine + H2O <=> AMP + Diphosphate + L-Asparagine + L-Glutamate (R00578, EC 6.3.5.4). Catalysed by asparagine synthase (glutamine-hydrolysing): asnB (RPMA_09770).
* L-Aspartate => N6-(1,2-Dicarboxyethyl)-AMP. GTP + IMP + L-Aspartate <=> GDP + Orthophosphate + N6-(1,2-Dicarboxyethyl)-AMP (R01135, EC 6.3.4.4). Catalysed by adenylosuccinate synthase: RPMA_03460, RPMA_21655.
* N6-(1,2-Dicarboxyethyl)-AMP => Fumarate. N6-(1,2-Dicarboxyethyl)-AMP <=> Fumarate + AMP (R01083, EC 4.3.2.2). Catalysed by adenylosuccinate lyase: RPMA_19655.
* L-Aspartate => N-Carbamoyl-L-aspartate. Carbamoyl phosphate + L-Aspartate <=> Orthophosphate + N-Carbamoyl-L-aspartate (R01397, EC 2.1.3.2). Catalysed by aspartate carbamoyltransferase catalytic subunit: RPMA_17090.
* L-Aspartate => N-(L-Arginino)succinate. ATP + L-Citrulline + L-Aspartate <=> AMP + Diphosphate + N-(L-Arginino)succinate (R01954, EC 6.3.4.5). Catalysed by argininosuccinate synthase: argG (RPMA_01970).
* N-(L-Arginino)succinate => Fumarate. N-(L-Arginino)succinate <=> Fumarate + L-Arginine (R01086, EC 4.3.2.1). Catalysed by argininosuccinate lyase: argH (RPMA_04310).
